A KEGG organism pathway
Organism: Amphimedon queenslandica (sponge) (Eukaryotes > Animals > other Metazoa > Poriferans)
The steps and any description are KEGG's general ones. This genome's genes are matched to them by orthology.

Reactions:
L-Selenocysteine => L-Alanine + Hydrogen selenide. L-Selenocysteine + Reduced acceptor <=> Hydrogen selenide + L-Alanine + Acceptor (R03599, EC 4.4.1.16). Catalysed by selenocysteine lyase: 100641171.
Hydrogen selenide => Selenophosphoric acid. ATP + Hydrogen selenide + H2O <=> AMP + Selenophosphoric acid + Orthophosphate (R03595, EC 2.7.9.3). Catalysed by selenide, water dikinase: 100641994.
O-Phosphoseryl-tRNA(Sec) + Selenophosphoric acid => L-Selenocysteinyl-tRNA(Sec). O-Phosphoseryl-tRNA(Sec) + Selenophosphoric acid + H2O <=> L-Selenocysteinyl-tRNA(Sec) + 2 Orthophosphate (R08224, EC 2.9.1.2). Catalysed by O-phospho-L-seryl-tRNASec:L-selenocysteinyl-tRNA synthase: 100641076.
Selenate => Adenylyl selenate. ATP + Selenate <=> Diphosphate + Adenylyl selenate (R04929, EC 2.7.7.4). Catalysed by 3'-phosphoadenosine 5'-phosphosulfate synthase: 100637112.
Se-Methyl-L-selenocysteine => Methaneselenol. Se-Methyl-L-selenocysteine + H2O <=> Pyruvate + Ammonia + Methaneselenol (R09366, EC 4.4.1.1, 4.4.1.13). Catalysed by kynurenine---oxoglutarate transaminase / cysteine-S-conjugate beta-lyase / glutamine---phenylpyruvate transaminase: 100641141; cystathionine gamma-lyase: 100634445, 100634864.
Se-Methyl-L-selenocysteine => Methylselenopyruvate. Se-Methyl-L-selenocysteine + 4-Methylthio-2-oxobutanoic acid <=> Methylselenopyruvate + L-Methionine (R09373, EC 2.6.1.-). Catalysed by kynurenine---oxoglutarate transaminase / cysteine-S-conjugate beta-lyase / glutamine---phenylpyruvate transaminase: 100641141.
L-Selenocystathionine => Selenohomocysteine. L-Selenocystathionine + H2O <=> Selenohomocysteine + Ammonia + Pyruvate (R04941, EC 4.4.1.13). Catalysed by kynurenine---oxoglutarate transaminase / cysteine-S-conjugate beta-lyase / glutamine---phenylpyruvate transaminase: 100641141.
Selenohomocysteine => L-Selenomethionine. Selenohomocysteine + 5-Methyltetrahydropteroyltri-L-glutamate <=> L-Selenomethionine + Tetrahydropteroyltri-L-glutamate (R09365, EC 2.1.1.13). Catalysed by 5-methyltetrahydrofolate--homocysteine methyltransferase: 100631542, 100642068.
L-Selenomethionine => Methaneselenol. L-Selenomethionine + H2O <=> Methaneselenol + Ammonia + 2-Oxobutanoate (R04770, EC 4.4.1.1). Catalysed by cystathionine gamma-lyase: 100634445, 100634864.
L-Selenomethionine => Selenomethionyl-tRNA(Met). ATP + L-Selenomethionine + tRNA(Met) <=> AMP + Diphosphate + Selenomethionyl-tRNA(Met) (R04773, EC 6.1.1.10). Catalysed by methionyl-tRNA synthetase: 100632862, 100633848, 100633974, 100638267.
Selenite => Hydrogen selenide. Hydrogen selenide + 3 NADP+ + 3 H2O <=> Selenite + 3 NADPH + 5 H+ (R03596, EC 1.8.1.9). Catalysed by thioredoxin reductase (NADPH): 100638438, 100641498.
L-Seryl-tRNA(Sec) => O-Phosphoseryl-tRNA(Sec). L-Seryl-tRNA(Sec) + ATP <=> O-Phosphoseryl-tRNA(Sec) + ADP (R08223, EC 2.7.1.164). Catalysed by O-phosphoseryl-tRNA(Sec) kinase: 100632695.
Methylselenic acid => Methaneselenol. 2 NADPH + 2 H+ + Methylselenic acid <=> 2 NADP+ + 2 H2O + Methaneselenol (R09372, EC 1.8.1.9). Catalysed by thioredoxin reductase (NADPH): 100638438, 100641498.

Name of this pathway: Selenocompound metabolism - Amphimedon queenslandica (sponge)
KEGG pathway aqu00450
Class: Metabolism > Metabolism of other amino acids
